Pathway: Hepatocellular carcinoma - Tupaia chinensis (Chinese tree shrew)
KEGG pathway tup05225
Organism: Tupaia chinensis (Chinese tree shrew) (Eukaryotes > Animals > Mammals > Scandentia)
Projected from a reference pathway through KEGG orthologs, so not all of it need apply to this organism.
Class: Human Diseases > Cancer: specific types

Hepatocellular carcinoma (HCC) is a major type of primary liver cancer and one of the rare human neoplasms etiologically linked to viral factors. It has been shown that, after HBV/HCV infection and alcohol or aflatoxin B1 exposure, genetic and epigenetic changes occur. The recurrent mutated genes were found to be highly enriched in multiple key driver signaling processes, including telomere maintenance, TP53, cell cycle regulation, the Wnt/beta-catenin pathway (CTNNB1 and AXIN1), the phosphatidylinositol-3 kinase (PI3K)/AKT/mammalian target of rapamycin (mTOR) pathway. Recent studies using whole-exome sequencing have revealed recurrent mutations in new driver genes involved in the chromatin remodelling (ARID1A and ARID2) and the oxidative stress (NFE2L2) pathways.

## Interactions and regulation (reference wiring, genes placed by orthology)
  Key: -> activation, -| inhibition, => induced expression, =| repressed expression, --- binding, -+- dissociation, ..> indirect effect, -/- lost interaction, ... state change.
  TGFA -> EGFR
  EGFR -> SHC1 group (SHC1, SHC2, SHC3, SHC4); PIK3CA group (PIK3CA, PIK3CD, PIK3CB, PIK3R2, PIK3R3, PIK3R1, 106736453 [PIK3CA_B_D])
  EGFR -> PLCG1/PLCG2 (indirect effect)
  SHC1 group -> GRB2
  GRB2 -> SOS2/SOS1
  SOS2/SOS1 -> HRAS/KRAS/NRAS
  HRAS/KRAS/NRAS -> ARAF/BRAF/RAF1
  ARAF/BRAF/RAF1 -> MAP2K1/MAP2K2 (phosphorylation)
  MAP2K1/MAP2K2 -> MAPK3/MAPK1 (phosphorylation)
  PLCG1/PLCG2 -> D-myo-Inositol 1,4,5-trisphosphate; Diacylglycerol
  Diacylglycerol -> PRKCA/PRKCB/PRKCG
  PRKCA/PRKCB/PRKCG -> ELK1
  PIK3CA group -> Phosphatidylinositol-3,4,5-trisphosphate
  Phosphatidylinositol-3,4,5-trisphosphate -> AKT2/AKT3/AKT1
  AKT2/AKT3/AKT1 -> MTOR (indirect effect)
  AKT2/AKT3/AKT1 -| BAD
  BAD -| BCL2L1
  MTOR -> RPS6KB2/RPS6KB1
  Calcium cation -> PRKCA/PRKCB/PRKCG
  RB1 -/- E2F1/E2F2/E2F3
  IGF2 -> IGF1R
  IGF1R -> SHC1 group; PIK3CA group
  TERT -> DNA
  PTEN -/- Phosphatidylinositol-3,4,5-trisphosphate
  TP53 -/- CDKN1A; GADD45B/GADD45G/GADD45A; BAX; BAK1; DDB2; POLK
  the complex of CDK4/CDK6 + CCND1 phosphorylates RB1
  RB1 -+- E2F1/E2F2/E2F3
  TGFB1/TGFB2/TGFB3 -> the complex of TGFBR1 + TGFBR2
  the complex of TGFBR1 + TGFBR2 -/- SMAD2/SMAD3
  SMAD2/SMAD3 --- SMAD4
  WNT1 group (WNT1, WNT2B, WNT2, WNT3, WNT3A, WNT4, WNT5B, WNT5A, WNT6, WNT7A, WNT7B, WNT8B, WNT8A, WNT9B, WNT9A, WNT10B, WNT10A, WNT11, WNT16) -> the complex of LRP5/LRP6 + FZD7 group (FZD7, FZD1, FZD2, FZD3, FZD4, FZD5, FZD8, FZD6, FZD10, FZD9)
  FZD7 group -> DVL1/DVL3/DVL2
  DVL1/DVL3/DVL2 -| GSK3B
  Superoxide -| KEAP1
  KEAP1 -| NFE2L2/106735193 [NFE2L2]
  Acrolein -| KEAP1
  Hydroperoxyl radical -| KEAP1
  4-Hydroxynonenal -| KEAP1
  the complex of AXIN1/AXIN2 + APC2/APC + GSK3B -| the complex of CSNK1A1 + CTNNB1 (phosphorylation)
  Hydrogen peroxide -| KEAP1
  Nitric oxide -| KEAP1
  CTNNB1 -> TCF7 group (TCF7, TCF7L1, TCF7L2, LEF1)
  TCF7 group => MYC; CCND1
  Hydroxyl radical -| KEAP1
  NFE2L2/106735193 [NFE2L2] => HMOX1; NQO1; MGST2 group (MGST2, MGST1, GSTM1, MGST3, GSTM3, GSTO2, GSTO1, GSTA1, 102477020 [GST], 102477705 [GST], 102478253 [GST], 102480006 [GST], 102481953 [GST], 102483550 [GST], 102486356 [GST], 102487997 [GST], 102490230 [GST], 102490659 [GST], 102491074 [GST], 102497215 [GST], 106733134 [GST], 102468765 [GSTP], 102470193 [GSTP]); TXNRD2 group (TXNRD2, TXNRD1, TXNRD3, 102497711 [TXNRD])
  HGF -> MET
  MET -> GRB2; GAB1
  GAB1 -> PIK3CA group
  AKT2/AKT3/AKT1 -| BAD (phosphorylation)
  the complex of ARID1B/ARID1A + ACTB/ACTG1 + PHF10/DPF1/DPF3 + ACTL6A/ACTL6B + SMARCD1/SMARCD2/SMARCD3 + SMARCE1 --- the complex of SMARCB1 + SMARCC2/SMARCC1 + SMARCA4/SMARCA2
  the complex of SMARCB1 + SMARCC2/SMARCC1 + SMARCA4/SMARCA2 --- the complex of ARID2 + PBRM1 + SMARCE1 + BRD7 + ACTB/ACTG1 + ACTL6A/ACTL6B + SMARCD1/SMARCD2/SMARCD3 + PHF10/DPF1/DPF3

## Genes
  WNT5B (102467720): Wnt family member 5B [K00444]
  ARID1B (102467923): AT-rich interaction domain 1B [K11653]
  WNT8B (102468229): Wnt family member 8B [K00714]
  102468765: glutathione S-transferase P [K23790; EC 2.5.1.18]
  DVL1 (102468994): dishevelled segment polarity protein 1 [K02353]
  PRKCB (102469271): protein kinase C beta [K19662; EC 2.7.11.13]
  AXIN1 (102469399): axin 1 [K02157]
  PIK3R2 (102469401): phosphoinositide-3-kinase regulatory subunit 2 [K02649]
  TERT (102469468): telomerase reverse transcriptase [K11126; EC 2.7.7.49]
  PLCG1 (102469651): phospholipase C gamma 1 [K01116; EC 3.1.4.11]
  APC2 (102470052): APC2, WNT signaling pathway regulator [K02085]
  102470193: glutathione S-transferase P [K23790; EC 2.5.1.18]
  MGST2 (102470932): microsomal glutathione S-transferase 2 [K00799; EC 2.5.1.18]
  BAX (102471776): BCL2 associated X, apoptosis regulator [K02159]
  AKT2 (102472172): AKT serine/threonine kinase 2 [K04456; EC 2.7.11.1]
  SMARCA4 (102472217): SWI/SNF related, matrix associated, actin dependent regulator of chromatin, subfamily a, member 4 [K11647; EC 5.6.2.-]
  SHC3 (102472295): SHC adaptor protein 3 [K17448]
  DVL3 (102472352): dishevelled segment polarity protein 3 [K02353]
  DDB2 (102472614): damage specific DNA binding protein 2 [K10140]
  CTNNB1 (102472740): catenin beta 1 [K02105]
  TCF7L2 (102472810): transcription factor 7 like 2 [K04491]
  SMAD3 (102473158): SMAD family member 3 [K23605]
  LRP5 (102473447): LDL receptor related protein 5 like [K03068]
  IGF1R (102473496): insulin like growth factor 1 receptor [K05087; EC 2.7.10.1]
  AKT3 (102474297): AKT serine/threonine kinase 3 [K04456; EC 2.7.11.1]
  LEF1 (102474621): lymphoid enhancer binding factor 1 [K04492]
  ARID2 (102474832): AT-rich interaction domain 2 [K11765]
  FZD3 (102474963): frizzled class receptor 3 [K02329]
  FZD5 (102475157): frizzled class receptor 5 [K02375]
  SMARCD1 (102475242): SWI/SNF related, matrix associated, actin dependent regulator of chromatin, subfamily d, member 1 [K11650]
  RPS6KB2 (102475423): ribosomal protein S6 kinase B2 [K04688; EC 2.7.11.1]
  NFE2L2 (102475793): nuclear factor erythroid 2-related factor 2 [K05638]
  GSK3B (102476038): glycogen synthase kinase 3 beta [K03083; EC 2.7.11.26]
  MAP2K1 (102476496): mitogen-activated protein kinase kinase 1 [K04368; EC 2.7.12.2]
  GADD45B (102476523): growth arrest and DNA damage inducible beta [K04402]
  BAK1 (102476690): BCL2 antagonist/killer 1 [K14021]
  TGFBR1 (102476700): transforming growth factor beta receptor 1 [K04674; EC 2.7.11.30]
  102477020: glutathione S-transferase A4 [K00799; EC 2.5.1.18]
  SOS2 (102477222): SOS Ras/Rho guanine nucleotide exchange factor 2 [K03099]
  BRAF (102477389): B-Raf proto-oncogene, serine/threonine kinase [K04365; EC 2.7.11.1]
  102477705: glutathione S-transferase A4 [K00799; EC 2.5.1.18]
  ACTL6B (102477916): actin like 6B [K11652]
  SMARCA2 (102478173): SWI/SNF related, matrix associated, actin dependent regulator of chromatin, subfamily a, member 2 [K11647; EC 5.6.2.-]
  102478253: glutathione S-transferase omega-1-like [K00799; EC 2.5.1.18]
  MGST1 (102478748): microsomal glutathione S-transferase 1 [K00799; EC 2.5.1.18]
  GSTM1 (102479291): glutathione S-transferase Mu 2 [K00799; EC 2.5.1.18]
  FZD2 (102479307): frizzled class receptor 2 [K02235]
  POLK (102479454): DNA polymerase kappa [K03511; EC 2.7.7.7]
  MGST3 (102479635): microsomal glutathione S-transferase 3 [K00799; EC 2.5.1.18]
  E2F2 (102479669): E2F transcription factor 2 [K09389]
  SHC4 (102479734): SHC adaptor protein 4 [K17449]
  FZD10 (102479813): frizzled class receptor 10 [K02842]
  WNT2B (102479831): Wnt family member 2B [K00182]
  ACTB (102479926): actin beta [K05692]
  102480006: glutathione S-transferase A2 [K00799; EC 2.5.1.18]
  PHF10 (102480504): PHD finger protein 10 [K22197]
  SHC1 (102481002): SHC adaptor protein 1 [K06279]
  FZD9 (102481011): frizzled class receptor 9 [K02842]
  GSTM3 (102481112): glutathione S-transferase Mu 3 [K00799; EC 2.5.1.18]
  TCF7L1 (102481394): transcription factor 7 like 1 [K04490]
  WNT10B (102481567): Wnt family member 10B [K01357]
  IGF2 (102481608): insulin like growth factor 2 [K13769]
  SHC2 (102481863): SHC adaptor protein 2 [K17447]
  102481953: glutathione S-transferase A2 [K00799; EC 2.5.1.18]
  MAPK3 (102483057): mitogen-activated protein kinase 3 [K04371; EC 2.7.11.24]
  WNT10A (102483253): Wnt family member 10A [K01357]
  PIK3CA (102483329): phosphatidylinositol 4,5-bisphosphate 3-kinase catalytic subunit alpha isoform [K00922; EC 2.7.1.153]
  102483550: glutathione S-transferase theta-1 [K00799; EC 2.5.1.18]
  WNT6 (102483667): Wnt family member 6 [K00445]
  HGF (102483689): hepatocyte growth factor [K05460]
  MAP2K2 (102483700): mitogen-activated protein kinase kinase 2 [K04369; EC 2.7.12.2]
  GSTO2 (102483771): glutathione S-transferase omega-2 [K00799; EC 2.5.1.18]
  PLCG2 (102483786): phospholipase C gamma 2 [K05859; EC 3.1.4.11]
  WNT2 (102483867): Wnt family member 2 [K00182]
  TCF7 (102484318): transcription factor 7 (T-cell specific, HMG-box) [K02620]
  WNT7A (102484353): Wnt family member 7A [K00572]
  PIK3R3 (102484444): phosphoinositide-3-kinase regulatory subunit 3 [K02649]
  PIK3R1 (102484500): phosphoinositide-3-kinase regulatory subunit 1 [K02649]
  ACTL6A (102484573): actin like 6A [K11340]
  E2F1 (102484832): E2F transcription factor 1 [K17454]
  APC (102484859): APC, WNT signaling pathway regulator [K02085]
  MTOR (102485262): mechanistic target of rapamycin [K07203; EC 2.7.11.1]
  EGFR (102485304): epidermal growth factor receptor [K04361; EC 2.7.10.1]
  ARID1A (102485388): AT-rich interaction domain 1A [K11653]
  DVL2 (102485749): dishevelled segment polarity protein 2 [K02353]
  HMOX1 (102485781): heme oxygenase 1 [K00510; EC 1.14.14.18]
  MET (102485847): MET proto-oncogene, receptor tyrosine kinase [K05099; EC 2.7.10.1]
  GSTO1 (102485880): glutathione S-transferase omega 1 [K00799; EC 2.5.1.18]
  102486356: glutathione S-transferase theta-2B-like [K00799; EC 2.5.1.18]
  TGFBR2 (102486518): transforming growth factor beta receptor 2 [K04388; EC 2.7.11.30]
  BCL2L1 (102486626): BCL2 like 1 [K04570]
  FZD8 (102487480): frizzled class receptor 8 [K02375]
  GSTA1 (102487582): glutathione S-transferase A1 [K00799; EC 2.5.1.18]
  SMARCB1 (102487868): SWI/SNF related, matrix associated, actin dependent regulator of chromatin, subfamily b, member 1 [K11648]
  CSNK1A1 (102487962): casein kinase 1 alpha 1 [K08957; EC 2.7.11.1]
  102487997: glutathione S-transferase-like [K00799; EC 2.5.1.18]
  CDK6 (102488432): cyclin dependent kinase 6 [K02091; EC 2.7.11.22]
  TGFB1 (102488524): transforming growth factor beta 1 [K13375]
  WNT3 (102489001): Wnt family member 3 [K00312]
  DPF1 (102489031): double PHD fingers 1 [K22198]
  PTEN (102489114): phosphatase and tensin homolog [K01110; EC 3.1.3.16, 3.1.3.48, 3.1.3.67]
  WNT9B (102489417): Wnt family member 9B [K01064]
  WNT5A (102489573): Wnt family member 5A [K00444]
  CDKN1A (102490159): cyclin dependent kinase inhibitor 1A [K06625]
  WNT8A (102490209): Wnt family member 8A [K00714]
  102490230: glutathione S-transferase theta-1 [K00799; EC 2.5.1.18]
  CCND1 (102490651): cyclin D1 [K04503]
  102490659: glutathione S-transferase theta-4 [K00799; EC 2.5.1.18]
  KEAP1 (102490837): kelch like ECH associated protein 1 [K10456]
  102491074: glutathione S-transferase theta-1 [K00799; EC 2.5.1.18]
  DPF3 (102491333): double PHD fingers 3 [K22198]
  FZD4 (102491949): frizzled class receptor 4 [K02354]
  FZD7 (102492163): frizzled class receptor 7 [K02432]
  FZD6 (102492375): frizzled class receptor 6 [K02376]
  SMARCC2 (102492549): SWI/SNF related, matrix associated, actin dependent regulator of chromatin subfamily c member 2 [K11649]
  AKT1 (102492771): AKT serine/threonine kinase 1 [K04456; EC 2.7.11.1]
  SMARCC1 (102493020): SWI/SNF related, matrix associated, actin dependent regulator of chromatin subfamily c member 1 [K11649]
  GRB2 (102493080): growth factor receptor bound protein 2 [K04364]
  RPS6KB1 (102493152): ribosomal protein S6 kinase B1 [K04688; EC 2.7.11.1]
  HRAS (102493230): HRas proto-oncogene, GTPase [K02833]
  ARAF (102493239): A-Raf proto-oncogene, serine/threonine kinase [K08845; EC 2.7.11.1]
  CDK4 (102493291): cyclin dependent kinase 4 [K02089; EC 2.7.11.22]
  WNT4 (102493340): Wnt family member 4 [K00408]
  NQO1 (102493581): NAD(P)H quinone dehydrogenase 1 [K00355; EC 1.6.5.2]
  AXIN2 (102493766): axin 2 [K04385]
  PBRM1 (102493831): polybromo 1 [K11757]
  TXNRD2 (102493944): thioredoxin reductase 2 [K22182; EC 1.8.1.9]
  SMAD4 (102494008): SMAD family member 4 [K04501]
  SMARCD2 (102494041): SWI/SNF related, matrix associated, actin dependent regulator of chromatin, subfamily d, member 2 [K11650]
  SOS1 (102494629): SOS Ras/Rac guanine nucleotide exchange factor 1 [K03099]
  ELK1 (102494763): ELK1, ETS transcription factor [K04375]
  WNT11 (102494826): Wnt family member 11 [K01384]
  PRKCA (102495954): protein kinase C alpha [K02677; EC 2.7.11.13]
  WNT9A (102496226): Wnt family member 9A [K01064]
  MAPK1 (102496453): mitogen-activated protein kinase 1 [K04371; EC 2.7.11.24]
  NRAS (102496534): neuroblastoma RAS viral oncogene homolog [K07828]
  GADD45G (102496861): growth arrest and DNA damage inducible gamma [K04402]
  BRD7 (102497004): bromodomain containing 7 [K11723]
  TGFB3 (102497029): transforming growth factor beta 3 [K13377]
  PRKCG (102497204): protein kinase C gamma [K19663; EC 2.7.11.13]
  102497215: microsomal glutathione S-transferase 1-like [K00799; EC 2.5.1.18]
  GAB1 (102497468): GRB2 associated binding protein 1 [K09593]
  RAF1 (102497488): Raf-1 proto-oncogene, serine/threonine kinase [K04366; EC 2.7.11.1]
  WNT16 (102497530): Wnt family member 16 [K01558]
  102497711: thioredoxin reductase 1, cytoplasmic-like [K22182; EC 1.8.1.9]
  TGFA (102497817): transforming growth factor alpha [K08774]
  BAD (102498069): BCL2 associated agonist of cell death [K02158]
  ACTG1 (102498431): actin gamma 1 [K05692]
  WNT1 (102499190): Wnt family member 1 [K03209]
  FZD1 (102499195): frizzled class receptor 1 [K02432]
  E2F3 (102499416): E2F transcription factor 3 [K06620]
  RB1 (102499507): RB transcriptional corepressor 1 [K06618]
  SMAD2 (102499541): SMAD family member 2 [K04500]
  TXNRD1 (102499658): thioredoxin reductase 1 [K22182; EC 1.8.1.9]
  WNT7B (102500004): Wnt family member 7B [K00572]
  KRAS (102500069): KRAS proto-oncogene, GTPase [K07827]
  TGFB2 (102500482): transforming growth factor beta 2 [K13376]
  PIK3CD (102500530): phosphatidylinositol-4,5-bisphosphate 3-kinase catalytic subunit delta [K00922; EC 2.7.1.153]
  SMARCE1 (102501022): SWI/SNF related, matrix associated, actin dependent regulator of chromatin, subfamily e, member 1 [K11651]
  SMARCD3 (102501247): SWI/SNF related, matrix associated, actin dependent regulator of chromatin, subfamily d, member 3 [K11650]
  WNT3A (102501628): Wnt family member 3A [K00312]
  MYC (102501999): v-myc avian myelocytomatosis viral oncogene homolog [K04377]
  LRP6 (102502071): LDL receptor related protein 6 [K03068]
  PIK3CB (102502163): phosphatidylinositol-4,5-bisphosphate 3-kinase catalytic subunit beta [K00922; EC 2.7.1.153]
  TXNRD3 (102502702): thioredoxin reductase 3 [K22182; EC 1.8.1.9]
  GADD45A (102502813): growth arrest and DNA damage inducible alpha [K04402]
  TP53 (102503238): tumor protein p53 [K04451]
  106733134: glutathione S-transferase Mu 1-like [K00799; EC 2.5.1.18]
  106735193: nuclear factor erythroid 2-related factor 2 [K05638]
  106736453: phosphatidylinositol 4,5-bisphosphate 3-kinase catalytic subunit alpha isoform-like [K00922; EC 2.7.1.153]

## Compounds on the reference map, across all species
Hydrogen peroxide; DNA; Calcium cation; Diacylglycerol; Nitric oxide; Superoxide; D-myo-Inositol 1,4,5-trisphosphate; Acrolein; Phosphatidylinositol-3,4,5-trisphosphate; Vinyl chloride; Aflatoxin B1; Hydroxyl radical; Hydroperoxyl radical; 4-Hydroxynonenal

## Diseases
  Hepatocellular carcinoma (H00048)

## Related pathways
  MAPK signaling pathway; Calcium signaling pathway; Cell cycle; p53 signaling pathway; PI3K-Akt signaling pathway; Wnt signaling pathway; TGF-beta signaling pathway; Non-alcoholic fatty liver disease; Alcoholic liver disease; Hepatitis C; Hepatitis B
